Cationic antimicrobial peptide (CAMP) resistance - Pectobacterium versatile
KEGG pathway pvz01503
Organism: Pectobacterium versatile (Prokaryotes > Bacteria > Enterobacteria > Pectobacterium)
Projected from a reference pathway through KEGG orthologs, so not all of it need apply to this organism.
Class: Human Diseases > Drug resistance: antimicrobial

## Interactions and regulation (reference wiring, genes placed by orthology)
- Key: -> activation, -| inhibition, => induced expression, =| repressed expression, --- binding, -+- dissociation, ..> indirect effect, -/- lost interaction, ... state change.
- C18G peptide -> phoQ
- phoQ -> phoP
- phoP => pagP; arnB; arnC; arnA; arnD; arnT; arnE; arnF
- prtW -| LL-37
- basS -> basR
- basR => arnB; arnC; arnA; arnD; arnT; arnE; arnF; eptA
- sapA --- sapB
- sapD --- sapB
- sapF --- sapC
- cutF -> cpxA
- cpxA -> cpxR
- cpxR => amiC/amiB; ldtC; degP; dsbA; ppiA
- acrA --- acrB
- the complex of acrA + acrB --- tolC/OA04_04830 [tolC]
- lpxA -> KDO2-lipid A
- dltD --- dltB
- dltC --- D-Alanine

## Genes
- lpxA (OA04_10990): UDP-N-acetylglucosamine acyltransferase [K00677; EC 2.3.1.129]
- prtW (OA04_27070): secreted metalloprotease [K01406; EC 3.4.24.40]
- amiC (OA04_10520): N-acetylmuramoyl-L-alanine amidase [K01448; EC 3.5.1.28]
- amiB (OA04_39830): N-acetylmuramyl-L-alanine amidase [K01448; EC 3.5.1.28]
- dltA (OA04_31240): D-alanine--poly(phosphoribitol) ligase subunit 1 [K03367; EC 6.1.1.13]
- acrA (OA04_12190): Acriflavine resistance protein A [K03585]
- dsbA (OA04_00260): periplasmic protein disulfide isomerase I [K03673; EC 1.8.4.15]
- dltB (OA04_31250): membrane protein involved in D-alanine export [K03739]
- dltD (OA04_31270): D-alanine transfer protein [K03740]
- eptA (OA04_40980): Lipid A phosphoethanolamine transferase [K03760; EC 2.7.8.43]
- ppiA (OA04_41230): Peptidyl-prolyl cis-trans isomerase A [K03767; EC 5.2.1.8]
- degP (OA04_33890): serine endoprotease [K04771; EC 3.4.21.107]
- cutF (OA04_11090): copper homeostasis protein (lipoprotein) [K06079]
- arnT (OA04_31370): 4-amino-4-deoxy-L-arabinose transferase [K07264; EC 2.4.2.43]
- phoQ (OA04_23970): two-component sensor protein PhoQ [K07637; EC 2.7.13.3]
- cpxA (OA04_43890): two-component sensor protein [K07640; EC 2.7.13.3]
- basS (OA04_41000): Histidine protein kinase sensor for Lipid A modification genes [K07643; EC 2.7.13.3]
- phoP (OA04_23960): two-component system, OmpR family, response regulator PhoP [K07660]
- cpxR (OA04_43880): two-component system, OmpR family, response regulator CpxR [K07662]
- basR (OA04_40990): two-component system, OmpR family, response regulator BasR [K07771]
- arnB (OA04_31410): UDP-4-amino-4-deoxy-L-arabinose--oxoglutarate aminotransferase [K07806; EC 2.6.1.87]
- arnA (OA04_31390): NAD-dependent UDP-glucuronate dehydrogenase and UDP-ara4N formyltransferase [K10011; EC 2.1.2.13, 1.1.1.305]
- arnC (OA04_31400): undecaprenyl phosphate 4-deoxy-4-formamido-L-arabinose transferase [K10012; EC 2.4.2.53]
- tolC (OA04_03710): outer membrane channel protein [K12340]
- OA04_04830: Outer membrane efflux family protein [K12340]
- arnE (OA04_31360): 4-amino-4-deoxy-L-arabinose-phosphoundecaprenol flippase subunit ArnE [K12962]
- arnF (OA04_31350): undecaprenyl phosphate-alpha-L-ara4N flippase subunit ArnF [K12963]
- pagP (OA04_01930): palmitoyl transferase [K12973; EC 2.3.1.251]
- eptB (OA04_00480): Kdo2-lipid A phosphoethanolamine 7''-transferase [K12975; EC 2.7.8.42]
- arnD (OA04_31380): undecaprenyl phosphate-alpha-L-ara4FN deformylase [K13014; EC 3.5.1.-]
- dltC (OA04_31230): acyl carrier protein [K14188; EC 6.1.1.13]
- acrB (OA04_12180): acriflavin resistance protein B [K18138]
- sapA (OA04_19230): peptide transport system permease SapA [K19226]
- sapB (OA04_19220): peptide transport system permease SapB [K19227]
- sapC (OA04_19210): peptide transport system permease SapC [K19228]
- sapD (OA04_19200): peptide transport system ATP-binding protein SapD [K19229]
- sapF (OA04_19190): peptide transport system ATP-binding protein SapF [K19230]
- ldtC (OA04_18050): L,D-transpeptidase [K19236]
